# Phenylalanine metabolism - Psilocybe cubensis (magic mushroom)
KEGG pathway pcub00360
Organism: Psilocybe cubensis (magic mushroom) (Eukaryotes > Fungi > Basidiomycetes > Agaricomycetes)
Genes are placed on KEGG's reference pathway by orthology. The organism may not use every step.
Only part of this genome's gene assignments is listed here.
Class: Metabolism > Amino acid metabolism

## Reactions
  (3S)-3-Hydroxyadipyl-CoA => 3-Oxoadipyl-CoA. (3S)-3-Hydroxyadipyl-CoA + NAD+ <=> 3-Oxoadipyl-CoA + NADH + H+ (R06941, EC 1.1.1.157). Catalysed by 3-hydroxybutyryl-CoA dehydrogenase: JR316_0002562.
  Phenylpyruvate <=> L-Phenylalanine. L-Phenylalanine + 2-Oxoglutarate <=> Phenylpyruvate + L-Glutamate (R00694, EC 2.6.1.1, 2.6.1.5, 2.6.1.57, 2.6.1.9). Catalysed by histidinol-phosphate aminotransferase: JR316_0009981; aromatic amino acid aminotransferase I / 2-aminoadipate transaminase: JR316_0005155; aspartate aminotransferase, cytoplasmic: JR316_0003721; aspartate aminotransferase, mitochondrial: JR316_0000950.
  Phenylpyruvate => Polyporic acid. 2 ATP + 2 Phenylpyruvate <=> 2 AMP + 2 Diphosphate + Polyporic acid (R13509, EC 6.4.1.11). Catalysed by polyporic acid synthase: JR316_0001450, JR316_0001454.
  2-Phenylacetamide => Phenylacetic acid. 2-Phenylacetamide + H2O <=> Phenylacetic acid + Ammonia (R02540, EC 3.5.1.4). Catalysed by amidase: JR316_0000349, JR316_0000908, JR316_0008001, JR316_0012830, JR316_0012863, JR316_0013354.
  L-Phenylalanine => trans-Cinnamate. L-Phenylalanine <=> trans-Cinnamate + Ammonia (R00697, EC 4.3.1.24). Catalysed by phenylalanine ammonia-lyase: JR316_0002356, JR316_0002394.
  L-Phenylalanine => Phenethylamine. L-Phenylalanine <=> Phenethylamine + CO2 (R00699, EC 4.1.1.28). Catalysed by aromatic-L-amino-acid/L-tryptophan decarboxylase: JR316_0002046.
